Gut microbiome atlas model msp_0642: Metabolism of xenobiotics by cytochrome P450
Organism: Proteobacteria bacterium CAG:495 (metagenomic species pangenome msp_0642)
18 reactions.
The model file names no subsystems; reactions are grouped by the subsystem or pathway that their identifiers have in BiGG, VMH, KEGG or MetaCyc, so a group may be only a fragment of its pathway.

reaction | equation | compartment | EC | gene rule | PMID
rxn04894: 2,2-Dichloroacetaldehyde:glutathione R-transferase | S-(2,2-Dichloro-1-hydroxy)ethyl glutathione → GSH + 2,2-Dichloroacetaldehyde | cytosol | 2.5.1.18 | - | -
rxn04809: RX:glutathione R-transferase | GSH + (1R,2S)-Naphthalene epoxide → (1R)-Hydroxy-(2R)-glutathionyl-1,2-dihydronaphthalene | cytosol | 2.5.1.18 | - | -
rxn04810: RX:glutathione R-transferase | GSH + (1S,2R)-Naphthalene epoxide → (1R)-Glutathionyl-(2R)-hydroxy-1,2-dihydronaphthalene | cytosol | 2.5.1.18 | - | -
rxn04811: RX:glutathione R-transferase | GSH + (1S,2R)-Naphthalene epoxide → (1S)-Hydroxy-(2S)-glutathionyl-1,2-dihydronaphthalene | cytosol | 2.5.1.18 | - | -
rxn04830: 1-Nitronaphthalene-7,8-oxide:glutathione R-transferase | GSH + 1-Nitronaphthalene-7,8-oxide → 1-Nitro-7-hydroxy-8-glutathionyl-7,8-dihydronaphthalene | cytosol | 2.5.1.18 | - | -
rxn04831: 1-Nitronaphthalene-7,8-oxide:glutathione R-transferase | GSH + 1-Nitronaphthalene-7,8-oxide → 1-Nitro-7-glutathionyl-8-hydroxy-7,8-dihydronaphthalene | cytosol | 2.5.1.18 | - | -
rxn04832: 1-Nitronaphthalene-5,6-oxide:glutathione R-transferase | GSH + 1-Nitronaphthalene-5,6-oxide → 1-Nitro-5-hydroxy-6-glutathionyl-5,6-dihydronaphthalene | cytosol | 2.5.1.18 | - | -
rxn04833: 1-Nitronaphthalene-5,6-oxide:glutathione R-transferase | GSH + 1-Nitronaphthalene-5,6-oxide → 1-Nitro-5-glutathionyl-6-hydroxy-5,6-dihydronaphthalene | cytosol | 2.5.1.18 | - | -
rxn04872: Bromobenzene-3,4-oxide:glutathione R-transferase | GSH + Bromobenzene-3,4-oxide ⇌ 3,4-Dihydro-3-hydroxy-4-S-glutathionyl bromobenzene | cytosol | 2.5.1.18 | - | -
rxn04873: Bromobenzene-2,3-oxide:glutathione R-transferase | GSH + Bromobenzene-2,3-oxide ⇌ 2,3-Dihydro-2-S-glutathionyl-3-hydroxy bromobenzene | cytosol | 2.5.1.18 | - | -
rxn04886: Benzo[a]pyrene-4,5-oxide:glutathione R-transferase | GSH + Benzo[a]pyrene-4,5-oxide → 4,5-Dihydro-4-hydroxy-5-S-glutathionyl-benzo[a]pyrene | cytosol | 2.5.1.18 | - | -
rxn04887: Benzo[a]pyrene-7,8-diol:glutathione R-transferase | GSH + Benzo[a]pyrene-7,8-diol ⇌ H2O + 7,8-Dihydro-7-hydroxy-8-S-glutathionyl-benzo[a]pyrene | cytosol | 2.5.1.18 | - | -
rxn04895: 1,1-Dichloroethylene epoxide:glutathione R-transferase | GSH + 2,2-Dichlorooxirane ⇌ H+ + Cl- + 2-(S-Glutathionyl)acetyl chloride | cytosol | 2.5.1.18 | - | -
rxn04896: Chloroacetyl chloride:glutathione R-transferase | GSH + Chloroacetyl chloride ⇌ H+ + Cl- + S-(2-Chloroacetyl)glutathione | cytosol | 2.5.1.18 | - | -
rxn04903: Trichloroethene:glutathione R-transferase | GSH + TCE ⇌ H+ + Cl- + DCVG | cytosol | 2.5.1.18 | - | -
rxn07181: 2-(S-Glutathionyl)acetyl chloride:glutathione R-transferase | GSH + 2-(S-Glutathionyl)acetyl chloride ⇌ H+ + Cl- + 2-(S-Glutathionyl)acetyl glutathione | cytosol | 2.5.1.18 | - | -
rxn04916: 1,2-Dibromoethane:glutathione R-transferase | GSH + 1,2-Dibromoethane ⇌ H+ + 2 HBr + Glutathione episulfonium ion | cytosol | 2.5.1.18 | - | -
rxn04919: 2-Bromoacetaldehyde:glutathione R-transferase | GSH + 2-Bromoacetaldehyde ⇌ H+ + HBr + S-(Formylmethyl)glutathione | cytosol | 2.5.1.18 | - | -